Regulon: TCX2 targets
Species: Arabidopsis thaliana
Database: PlantRegMap
Transcription factor gene: AT4G14770

Targets with a motif in open or footprinted chromatin (456):
AT5G06700, LOG5, 3xHMG-box1, CYP705A33, STN8, AT5G46150, AT5G22270, AT3G17740, GLN1;4, SLAH4, SDH4, AGL16, AT3G45850, ENODL4, AT3G07200, AT5G63620, AT3G01410, SAUR9, AT4G20980, ACA10, AT4G27880, AT3G03272, AT3G03170, PRD3, AT3G17350,
ABCG24, AT3G11320, AT3G07810, AT1G75070, NMNAT, AT1G48610, AT2G38030, EME1B, UGT71B6, ACR11, RABA5b, AT4G21820, AT3G26760, AT4G08280, AT5G58280, AT5G26110, AT3G51915, AT1G09060, AT5G01910, ATS2, PDK, AT5G18710, HAP8, NHL2, AT5G66950,
AT3G08947, AT2G25740, GALK, AT3G61310, AT2G20635, RH39, AT3G20690, 2A6, WRKY45, AGP12, AT5G58900, AT-HF, CCR3, GMD1, XT1, AT5G21378, AT5G58720, AtSPO22, AT5G16470, 3xHMG-box2, AT1G06690, AT4G38650, AT4G18920, AT5G60150, Plsp2A,
AT1G18830, AT3G58760, XTH16, AT1G27420, UTR3, AT1G09880, DABB1, AT4G33620, XI-I, AT5G62620, AT2G42520, AT5G61530, GUS3, AT5G18700, AT1G65500, G18F, AT2G23755, TPR9, PRXR1, AT5G61865, AT3G49540, AT4G36120, ZIP5, AT3G45230, TOPII,
AT3G50825, SOS2, AT2G21440, AT1G48950, AT3G53940, AT1G07070, AT3G43740, AT5G54850, AT1G10417, AT5G60940, AT5G45745, AT4G36945, AT5G26700, MYB96, AT4G33940, AT3G26240, AT3G62710, APS3, AT4G39838, AT2G47010, AT3G55140, COBL1, AT5G17090, IQD7, AT4G16650,
DER2.1, AT5G58210, AT3G49370, ROP2, AT1G16630, LecRK-I.9, AT3G16780, SCRL22, AT1G68185, CDKB2;1, AT4G01593, NPQ6, PLE, MPK18, AT1G06000, AHP5, AT1G19200, AT3G21120, AT5G36000, AT2G43018, AT2G43260, AT2G46000, CYP89A5, UBC8, AT1G71360,
AT2G42240, AT4G25170, AT5G64420, AT3G13000, HST, IMPA-6, AT5G48655, AGL6, ALY4, AT4G36750, AT4G15820, CAC3, AT2G04940, AT5G07810, AT5G54855, XT2, SRO3, AT5G41330, PSBQA, BUB3.1, ATK2, SK20, ALDH6B2, AHP1, ER-ANT1,
AT1G65220, AT5G60930, GLX2-5, GSL8, AT4G27875, Fes1C, AT2G45850, XTH4, ESL1, AT2G30480, AT2G29020, AT5G64341, AT5G64343, AT5G48790, AT3G26070, AT3G15550, AT1G04350, EMB2762, AT1G05020, RLF, RUL1, XLG3, PLL4, APS4, AT4G37110,
AT1G52540, AT3G51230, SMP2, AT5G48240, AT5G06210, AT2G33730, AT2G25790, TET5, AT2G30820, LDOX, AT1G61450, AT5G17160, AT4G01730, ATK1, AT2G24545, AT4G33420, AT4G20000, DRB2, AT4G01590, AT4G33400, AT5G57785, AT5G54050, AT2G34580, PLPB, HTA2,
AT1G06840, AT1G25480, LTPG1, ADL6, FHY3, GAE2, TRFL5, GF14 PHI, PRN, AT2G38025, AT5G59210, IQD6, AT4G21895, AT1G50000, AT1G63610, POK2, AT1G03506, AT3G46110, AT4G24610, AT5G40340, WPP2, NSL1, AT1G19190, AT1G14680, AT5G64342,
AT2G45060, FRS2, AT1G04340, AT3G07670, AT5G49152, AT1G14810, POLD4, AT3G19800, AT5G60680, PGIP1, NIT4, BAM1, TUB3, XBCP3, AT1G71480, SAC51, AT2G38160, AT5G65040, AT1G05440, AT4G15810, RHM1, AT1G61415, AT3G48900, DFO, AT2G29670,
AT1G55210, CP1, DRP5A, AT4G20300, NET3C, AT5G66270, AT5G56160, SDR3, FTSH1, FBA6, AT3G44590, ROC1, DL1, DFL1, BSL1, AT2G42350, AT2G47410, AT3G12510, AT4G38070, AT3G22560, MSL10, AT5G61990, E13L3, IAA31, YUC8,
AT2G30300, AT5G19290, ARF3, AT1G61430, AT5G45350, AT1G52320, ABCI10, AT2G30720, AT1G80930, AT2G22610, AT4G24820, GRF2, AT3G08930, AT2G33793, AT3G05130, AT4G33930, GRF1, AT5G64180, AT2G45220, AT5G30495, AT1G63640, AT5G60142, AFH14, PLC9, RAN-1,
AT1G70900, AT2G28870, AT3G19910, MOS6, PCME, AT1G65920, NdhU, ENODL6, AT1G54385, HSBP, EIF3B-2, AT5G57410, AT5G15190, MLP165, AT2G23171, AT2G32415, PGR5-LIKE A, AT5G23340, UBP1A, AT3G16190, OGG1, VIM1, SAR1, AT5G59140, AT5G40700,
SNOR30, ABCC12, RAD9, NAC003, PTR6, XW6, PTAC5, AT1G70050, CYCA1;1, alpha-ADR, ANL2, ARLA1C, PI-4KBETA2, ALDH12A1, AT5G64170, UBC3, AT1G72700, EMB2754, AT1G20880, PUR7, AT5G46070, AT5G02160, CDKB2;2, AT5G51630, AT2G38370,
AT3G19790, AT2G47640, AT5G51170, CIPK8, AT1G57630, iqd8, CYCD2;1, IDA, AT4G27450, DL1E, AT3G05170, AT4G29750, NAC062, ACS, AT2G18940, AT5G41690, AT3G44713, ZFN1, WIP3, SHB1, AT4G03020, AT4G24060, TGG3, PYD2, PKT4,
GAMMA-ADAPTIN 1, SWEET7, AT3G58090, AT5G59790, AT4G37510, AT2G40760, AT3G15548, AT5G49140, AT1G61410, AT3G07890, HYP1, AT3G51710, LOG1, AT5G17410, TUA2, AT4G29310, SPPL1, AT5G43790, XBAT33, AT1G16870, PAO2, PIA1, AT3G29000, AT5G35960, AT5G20790,
AT5G05240, AT3G44700, AT5G67620, AT1G17490, ALA1, CYP81D1, AT3G09010, EXPA1, AT1G22060, OXS3, ABCG18, GRP7, WAKL10, AT5G45850, OTS2, AT1G79020, ERF3, PI-4KBETA1, AT5G22315, AT1G05280, AT1G62850, AT1G27930, RSZ22a, AT1G65484, TSB1,
AT4G10140, AT5G40960, AT1G73750, GEX2, AT3G28715, AT1G77405
